Organism: BD1-7 clade bacterium. Proteins placed by automatic annotation (unreviewed entries).

Sub-pathway: precorrin-2 from uroporphyrinogen III
Step 1 of 1: uroporphyrinogen-III C-methyltransferase (EC 2.1.1.107); sirohydrochlorin ferrochelatase (EC 4.99.1.4); precorrin-2 dehydrogenase (EC 1.3.1.76). Genes: cysG (OPDIPICF_02302, A0A5S9QL25)
  uroporphyrinogen III + 2 S-adenosyl-L-methionine = precorrin-2 + 2 S-adenosyl-L-homocysteine + H(+) [RHEA:32459]
  siroheme + 2 H(+) = sirohydrochlorin + Fe(2+) [RHEA:24360]
  precorrin-2 + NAD(+) = sirohydrochlorin + NADH + 2 H(+) [RHEA:15613]

Pathway: siroheme biosynthesis (porphyrin-containing compound metabolism) in BD1-7 clade bacterium.
